Organism: Herbaspirillum aquaticum. Proteins placed by automatic annotation (unreviewed entries).

Member: aldose 1-epimerase (EC 5.1.3.3). Genes: CEJ45_18940 (A0A225SQH0)
  alpha-D-glucose = beta-D-glucose [RHEA:10264]

Pathway: hexose metabolism (carbohydrate metabolism) in Herbaspirillum aquaticum.
